Pathway: Xylene degradation - Sutcliffiella horikoshii
KEGG pathway bhk00622
Organism: Sutcliffiella horikoshii (Prokaryotes > Bacteria > Bacilli > Sutcliffiella)
The steps and any description are KEGG's general ones. This genome's genes are matched to them by orthology.
Class: Metabolism > Xenobiotics biodegradation and metabolism

Catechol meta-cleavage, catechol => acetyl-CoA / 4-methylcatechol => propanoyl-CoA (module M00569, complete in this genome)
1) Catechol => 2-Hydroxymuconate semialdehyde. Catechol + Oxygen <=> 2-Hydroxymuconate semialdehyde (R00816, EC 1.13.11.2). Catalysed by catechol 2,3-dioxygenase: B4U37_05595.
2) 2-Hydroxymuconate semialdehyde => 2-Hydroxymuconate. 2-Hydroxymuconate semialdehyde + NAD+ + H2O <=> 2-Hydroxymuconate + NADH + H+ (R02762, EC 1.2.1.85). Catalysed by aminomuconate-semialdehyde/2-hydroxymuconate-6-semialdehyde dehydrogenase: B4U37_13950.
3) 2-Hydroxymuconate <=> gamma-Oxalocrotonate (R03966, EC 5.3.2.6). Catalysed by 4-oxalocrotonate tautomerase: B4U37_13925, B4U37_20630.
4) gamma-Oxalocrotonate => 2-Hydroxy-2,4-pentadienoate. gamma-Oxalocrotonate <=> 2-Hydroxy-2,4-pentadienoate + CO2 (R02602, EC 4.1.1.77). Catalysed by 2-oxo-3-hexenedioate decarboxylase: B4U37_13930.
5) 2-Hydroxy-2,4-pentadienoate => 4-Hydroxy-2-oxopentanoate. 2-Hydroxy-2,4-pentadienoate + H2O <=> 4-Hydroxy-2-oxopentanoate (R02601, EC 4.2.1.80). Catalysed by 2-keto-4-pentenoate hydratase: B4U37_13945.
6) 4-Hydroxy-2-oxopentanoate => Pyruvate + Acetaldehyde. Acetaldehyde + Pyruvate <=> 4-Hydroxy-2-oxopentanoate (R00750, EC 4.1.3.39). Catalysed by 4-hydroxy 2-oxovalerate aldolase: B4U37_13935.
7) Acetaldehyde <=> Acetyl-CoA. Acetaldehyde + CoA + NAD+ <=> Acetyl-CoA + NADH + H+ (R00228, EC 1.2.1.10). Catalysed by acetaldehyde/propanal dehydrogenase: B4U37_13940.
8) New starting compound: 4-Methylcatechol => 2-Hydroxy-5-methyl-cis,cis-muconic semialdehyde. 4-Methylcatechol + Oxygen <=> 2-Hydroxy-5-methyl-cis,cis-muconic semialdehyde (R05295, EC 1.13.11.2). Catalysed by catechol 2,3-dioxygenase: B4U37_05595.
9) 2-Hydroxy-5-methyl-cis,cis-muconic semialdehyde => 2-Hydroxy-5-methyl-cis,cis-muconate. 2-Hydroxy-5-methyl-cis,cis-muconic semialdehyde + NAD+ + H2O <=> 2-Hydroxy-5-methyl-cis,cis-muconate + NADH + H+ (R05353, EC 1.2.1.85). Catalysed by aminomuconate-semialdehyde/2-hydroxymuconate-6-semialdehyde dehydrogenase: B4U37_13950.
10) 2-Hydroxy-5-methyl-cis,cis-muconate <=> 2-Oxo-5-methyl-cis-muconate (R05389, EC 5.3.2.6). Catalysed by 4-oxalocrotonate tautomerase: B4U37_13925, B4U37_20630.
11) 2-Oxo-5-methyl-cis-muconate => 2-Hydroxy-cis-hex-2,4-dienoate. 2-Oxo-5-methyl-cis-muconate <=> 2-Hydroxy-cis-hex-2,4-dienoate + CO2 (R05374, EC 4.1.1.77). Catalysed by 2-oxo-3-hexenedioate decarboxylase: B4U37_13930.
12) 2-Hydroxy-cis-hex-2,4-dienoate => 4-Hydroxy-2-oxohexanoic acid. Reaction R05864. No gene is listed for this step.
13) 4-Hydroxy-2-oxohexanoic acid => Pyruvate + Propanal. Reaction R05298. No gene is listed for this step.
14) Propanal <=> Propanoyl-CoA. Propanal + NAD+ + CoA <=> Propanoyl-CoA + NADH + H+ (R09097, EC 1.2.1.87). Catalysed by acetaldehyde/propanal dehydrogenase: B4U37_13940.

Further reactions
- 2,3-Dihydroxytoluene => 2-Hydroxy-6-keto-2,4-heptadienoate. 2,3-Dihydroxytoluene + Oxygen <=> 2-Hydroxy-6-keto-2,4-heptadienoate (R04089, EC 1.13.11.2). Catalysed by catechol 2,3-dioxygenase: B4U37_05595.

Modules complete in this genome
- Catechol meta-cleavage, catechol => acetyl-CoA / 4-methylcatechol => propanoyl-CoA (M00569)
